Adenine and Adenosine Salvage III (PW548790)

Organism: Alistipes putredinis DSM 17216
Category: Metabolic
Propagated by homology from PW002072

Reactions among these elements
1. Adenosine + Water => β-D-ribofuranose + Adenine; enzyme: riboflavin synthase

Proteins
Transporter; riboflavin synthase; Orotate phosphoribosyltransferase

Genes in the diagram
ALIPUT_01121, ALIPUT_02065, ribE, pyrE, ALIPUT_01206

Compounds and other labels in the diagram
Adenine; Adenosine; Adenosine monophosphate; D-Ribose 5-phosphate; Hydrogen Ion; Magnesium; orotate phosphoribosyltransferase; Phosphoribosyl pyrophosphate; Protein; Pyrophosphate; Water; β-D-ribofuranose

Description
Adenosine is first incorporated into the cytosol through either a nupG or a nupC transporter. Once in the cytosol, adenosine is degraded into adenine by reacting with a water and a adenosine nucleosidase, releasing a D-ribofuranose and a adenine. The adenine then reacts with a PRPP through a adenine phosphoribosyltransferase resulting in the release of a pyrophosphate and an AMP . The AMP in turn reacts with a water molecule through a AMP nucleosidase resulting in the release of a D-ribofuranose 5-phosphate and a adenine.